Planctomycetales bacterium zrk34

Carbohydrate-active enzymes of this genome, by CAZy family (locus or protein name [GenBank protein]).
Taxonomy ID: 2723666
Lineage: cellular organisms; Bacteria; Pseudomonadati; PVC group; Planctomycetota; Planctomycetia; Planctomycetales; unclassified Planctomycetales
Glycoside Hydrolases (GH) in 112 proteins; GlycosylTransferases (GT) in 48 proteins; Polysaccharide Lyases (PL) in 10 proteins; Carbohydrate Esterases (CE) in 9 proteins; Carbohydrate-Binding Modules (CBM) in 18 proteins

GH2
  HED60_15505 [QNN23620.1]
  HED60_02465 [QNN25331.1]
GH5
  HED60_21660 [QNN25511.1]
  HED60_07315 [QNN22088.1]
  HED60_16755 [QNN23848.1]
  HED60_06320 [QNN21900.1]
  HED60_04315 [QNN21528.1]
GH10
  HED60_06340 [QNN21904.1]
  HED60_16800 [QNN23856.1]
  HED60_22875 [QNN24997.1]
GH13
  HED60_06365 [QNN21909.1]
  HED60_11195 [QNN22808.1]
GH15
  HED60_11350 [QNN25423.1]
GH16
  HED60_20110 [QNN24476.1]
  HED60_16935 [QNN23882.1]
  HED60_09370 [QNN22473.1]
  HED60_21095 [QNN24663.1]
  HED60_05110 [QNN21672.1]
  HED60_11085 [QNN22787.1]
GH20
  bifunctional lacto-N-biosidase / N‐acetyl-lactosaminidase (PlbaGH20; HED60_03330) [QNN21342.1]
GH28
  HED60_10770 [QNN22729.1]
  HED60_04290 [QNN21523.1]
  HED60_10710 [QNN22717.1]
GH29
  HED60_09360 [QNN22471.1]
  HED60_21045 [QNN24653.1]
  HED60_10915 [QNN22756.1]
  HED60_21040 [QNN24652.1]
  HED60_17980 [QNN24077.1]
  HED60_00205 [QNN20750.1]
  HED60_19795 [QNN24421.1]
  HED60_22490 [QNN24927.1]
GH29+CBM32
  HED60_11935 (fragment) [QNN22946.1]
GH33
  HED60_09420 [QNN22482.1]
  HED60_00800 [QNN20865.1]
  HED60_13395 [QNN23223.1]
GH35
  HED60_14205 [QNN23381.1]
GH36
  HED60_09940 [QNN22574.1]
  HED60_15380 [QNN23600.1]
  HED60_17530 [QNN23995.1]
GH39
  HED60_09365 [QNN22472.1]
  HED60_10715 [QNN22718.1]
  HED60_10510 [QNN22677.1]
  HED60_10740 [QNN22723.1]
  HED60_18365 [QNN24149.1]
  HED60_10775 [QNN22730.1]
GH50
  HED60_22655 [QNN24957.1]
  HED60_00995 [QNN20901.1]
  HED60_18445 [QNN24164.1]
GH57
  HED60_07935 [QNN22204.1]
GH77
  HED60_12485 (MalQ) [QNN23052.1]
GH78
  HED60_23935 [QNN25199.1]
GH88
  HED60_23885 [QNN25191.1]
GH95
  HED60_16735 [QNN23844.1]
  HED60_10300 [QNN25409.1]
GH97
  HED60_24180 [QNN25244.1]
  HED60_07360 [QNN22096.1]
GH102
  HED60_04120 [QNN21490.1]
GH106
  HED60_18300 [QNN24136.1]
GH115
  HED60_06350 [QNN21906.1]
GH117
  HED60_18205 (fragment) [QNN24117.1]
  HED60_24205 [QNN25249.1]
  HED60_06150 [QNN21872.1]
GH120
  HED60_06530 [QNN21939.1]
GH123
  HED60_21150 [QNN24674.1]
GH127
  HED60_21280 [QNN24698.1]
GH133
  HED60_14630 [QNN23459.1]
GH140
  HED60_07965 [QNN22210.1]
GH141
  HED60_06745 [QNN21981.1]
  HED60_06740 [QNN21980.1]
GH144
  HED60_22820 [QNN24987.1]
GH148
  HED60_15445 [QNN23608.1]
  HED60_06355 [QNN21907.1]
  HED60_22235 [QNN24881.1]
GH151
  HED60_21870 [QNN24810.1]
  HED60_12715 [QNN23096.1]
GH163
  HED60_22100 [QNN24856.1]
GH171
  HED60_06570 [QNN21946.1]
GH172
  HED60_12650 [QNN23083.1]
  HED60_09445 [QNN22485.1]
GH177
  HED60_12720 [QNN23097.1]
  HED60_16630 [QNN23825.1]
  HED60_09095 [QNN22423.1]
  HED60_04660 [QNN21593.1]
  HED60_08510 [QNN22310.1]
  HED60_04670 [QNN21595.1]
  HED60_06285 [QNN21894.1]
  HED60_21270 [QNN24696.1]
  HED60_04665 [QNN21594.1]
GH181
  HED60_06135 [QNN21869.1]
GH186
  HED60_16590 [QNN23817.1]
GH195
  HED60_21620 [QNN24763.1]
GHnc
  HED60_03815 [QNN21433.1]
  HED60_09570 [QNN22508.1]
  HED60_06930 [QNN22017.1]
  HED60_18075 [QNN24094.1]
  HED60_14635 [QNN23460.1]
  HED60_09150 [QNN22432.1]
  HED60_12815 (fragment) [QNN23113.1]
  HED60_08245 [QNN22260.1]
  HED60_03870 [QNN21443.1]
  HED60_16260 [QNN23758.1]
  HED60_04825 [QNN21624.1]
  HED60_23990 [QNN25209.1]
  HED60_11725 (fragment) [QNN22908.1]
  HED60_22715 [QNN24968.1]
  HED60_19190 [QNN20712.1]
GHnc+CBM32
  HED60_18110 [QNN24101.1]
GT1
  HED60_22350 (fragment) [QNN24902.1]
  HED60_22355 (fragment) [QNN24903.1]
GT2
  HED60_22270 [QNN24888.1]
  HED60_07240 [QNN22074.1]
  HED60_11550 [QNN22874.1]
  HED60_22935 [QNN25009.1]
  HED60_22940 [QNN25010.1]
  HED60_09320 [QNN22465.1]
  HED60_16600 (MdoH) [QNN23819.1]
  HED60_08590 [QNN22326.1]
  HED60_01505 [QNN20998.1]
  HED60_18295 [QNN24135.1]
  HED60_07560 [QNN22133.1]
  HED60_08675 [QNN22343.1]
  HED60_22130 [QNN24862.1]
  HED60_09770 [QNN22547.1]
GT3
  HED60_07465 [QNN25375.1]
GT4
  HED60_12490 [QNN23053.1]
  HED60_05030 [QNN21658.1]
  HED60_09270 [QNN22456.1]
  HED60_22300 [QNN24893.1]
  HED60_12495 [QNN23054.1]
  HED60_14610 [QNN23455.1]
  HED60_12880 [QNN23125.1]
  HED60_09285 [QNN22459.1]
  HED60_09765 [QNN22546.1]
  HED60_22265 [QNN24887.1]
  HED60_07260 [QNN22078.1]
  HED60_11830 [QNN25428.1]
  HED60_11200 [QNN22809.1]
GT8
  HED60_13870 [QNN23316.1]
  HED60_17735 [QNN24033.1]
GT9
  HED60_09760 (WaaF) [QNN22545.1]
  HED60_24335 [QNN25275.1]
GT12
  HED60_13860 [QNN23314.1]
GT19
  HED60_05180 [QNN21683.1]
GT20
  HED60_11355 [QNN22837.1]
GT21
  HED60_12355 [QNN23026.1]
GT28
  HED60_20630 [QNN24575.1]
GT30
  HED60_23255 [QNN25070.1]
GT34
  HED60_13880 [QNN23318.1]
GT35
  HED60_20520 [QNN24554.1]
  HED60_05710 (GlgP) (fragment) [QNN21788.1]
GT81
  HED60_11210 [QNN22811.1]
GT119
  HED60_22030 [QNN24842.1]
  HED60_19070 [QNN24284.1]
GT139
  HED60_19435 [QNN24353.1]
GTnc
  HED60_22345 [QNN24901.1]
PL10
  HED60_19685 [QNN24400.1]
PL11
  HED60_06305 [QNN21898.1]
PL17
  HED60_05290 [QNN21705.1]
PL33
  HED60_19150 [QNN24299.1]
PL35
  HED60_11730 [QNN22909.1]
  HED60_08045 [QNN22226.1]
PL42
  HED60_09505 [QNN22496.1]
PLnc
  HED60_17380 [QNN23967.1]
  HED60_13550 [QNN23254.1]
  HED60_08360 [QNN22282.1]
CE3
  HED60_01470 [QNN20991.1]
CE9
  HED60_09550 (fragment) [QNN25398.1]
CE11
  HED60_11535 (LpxC) [QNN22871.1]
CE12
  HED60_17770 [QNN25483.1]
CE14
  HED60_14290 [QNN23398.1]
CE15
  HED60_01455 [QNN20988.1]
CE20
  HED60_17970 [QNN25486.1]
  HED60_07160 [QNN22061.1]
CEnc
  HED60_01085 [QNN20919.1]
CBM4+GH148
  HED60_19045 [QNN24281.1]
CBM16
  HED60_01015 [QNN20905.1]
CBM32
  HED60_18080 (fragment) [QNN24095.1]
CBM47
  HED60_20875 [QNN24621.1]
CBM48
  HED60_20635 [QNN24576.1]
  HED60_10095 [QNN22604.1]
  HED60_24440 [QNN25296.1]
CBM48+GH13
  HED60_00190 [QNN20747.1]
CBM50
  HED60_11720 [QNN22907.1]
CBM50+CBM50
  HED60_17325 [QNN23956.1]
  HED60_24370 [QNN25282.1]
CBM67
  HED60_20450 [QNN24542.1]
CBM67+CBMnc+GH78
  HED60_22520 [QNN24933.1]
CBM67+GH78
  HED60_21255 [QNN24693.1]
  HED60_21260 [QNN24694.1]